Organism: Cercospora zeae-maydis SCOH1-5. Proteins placed by automatic annotation (unreviewed entries).

Sub-pathway: glutathione from L-cysteine and L-glutamate
Step 1 of 2: glutamate--cysteine ligase (EC 6.3.2.2). Genes: CERZMDRAFT_50293 (A0A6A6F3P7)
  L-cysteine + L-glutamate + ATP = gamma-L-glutamyl-L-cysteine + ADP + phosphate + H(+) [RHEA:13285]
Step 2 of 2: glutathione synthase (EC 6.3.2.3). Genes: CERZMDRAFT_42273 (A0A6A6FF65), CERZMDRAFT_41576 (A0A6A6FGG7)
  gamma-L-glutamyl-L-cysteine + glycine + ATP = glutathione + ADP + phosphate + H(+) [RHEA:13557]

Not placed at a step:
Other members. Genes: CERZMDRAFT_95229 (A0A6A6FN09)

Pathway: glutathione biosynthesis (sulfur metabolism) in Cercospora zeae-maydis SCOH1-5.
